MapMan bin: Cellular respiration > oxidative phosphorylation > cytochrome c oxidase complex > accessory assembly components > component COX15
Species: Zostera marina
Database: MapMan bin assignment (PLAZA 5.0)
Identifier: 2.4.5.2.3
Parent bin: Cellular respiration > oxidative phosphorylation > cytochrome c oxidase complex > accessory assembly components

Genes assigned to this bin (1):
- Zosma02g06990
